External stimuli response > light > red/far red light > transcriptional regulator (PIF)
Schrenkiella parvula, MapMan bin assignment (PLAZA 5.0)

Identifier: 26.1.1.7
Parent bin: External stimuli response > light > red/far red light

Genes assigned to this bin (5):
Sp1g08130, Sp3g33420, Sp4g25140, Sp5g03920, Sp7g26810
